Alanine and Aspartate Metabolism in Geodermatophilus taihuensis DSM 45962
Subsystem of EMBL GEMs Geodermatophilus taihuensis DSM 45962, a genome-scale metabolic model of Geodermatophilus taihuensis DSM 45962. It holds 5 reactions and 7 genes.
The model file names no subsystems; reactions are grouped by the subsystem or pathway that their identifiers have in BiGG, VMH, KEGG or MetaCyc, so a group may be only a fragment of its pathway.

1. Alanine racemase (ALAR), EC 5.1.1.1
   L-Alanine <-> D-Alanine  (cytosol)
   Genes: WP_091555326.1

2. L-alanine transaminase (ALATA_L), EC 2.6.1.2
   2-Oxoglutarate + L-Alanine <-> L-Glutamate + Pyruvate  (cytosol)
   Genes: WP_091553610.1

3. Aspartate transaminase (ASPTA), EC 2.6.1.1
   2-Oxoglutarate + L-Aspartate <-> L-Glutamate + Oxaloacetate  (cytosol)
   Genes: WP_091553610.1 or WP_091556583.1

4. Asparagine synthase (glutamine-hydrolysing) (ASNS1), EC 6.3.5.4
   L-Aspartate + ATP + L-Glutamine + H2O -> AMP + L-Asparagine + L-Glutamate + H+ + Diphosphate  (cytosol)
   Genes: WP_091557008.1 or WP_091562330.1 or WP_091562475.1

5. L-aspartate oxidase (ASPO1), EC 1.4.3.2
   L-Aspartate + H2O + O2 -> Hydrogen peroxide + Ammonium + Oxaloacetate  (cytosol)
   Genes: WP_091558684.1